Organism: Secundilactobacillus similis DSM 23365 = JCM 2765. Proteins placed by automatic annotation (unreviewed entries).

Member: N-acetylmuramic acid 6-phosphate etherase (EC 4.2.1.126). Genes: murQ (FD14_GL002229, A0A0R2FCW5)
  N-acetyl-D-muramate 6-phosphate + H2O = N-acetyl-D-glucosamine 6-phosphate + (R)-lactate [RHEA:26410]

Pathway: N-acetylmuramate degradation (amino-sugar metabolism) in Secundilactobacillus similis DSM 23365 = JCM 2765.
